One subsystem of EMBL GEMs Methylomonas lenta R 45370, a genome-scale metabolic model of Methylomonas lenta R 45370: 50 reactions and 26 genes.
The model file names no subsystems; reactions are grouped by the subsystem or pathway that their identifiers have in BiGG, VMH, KEGG or MetaCyc, so a group may be only a fragment of its pathway.

- D-Arabinose 5-phosphate + H2O + Phosphoenolpyruvate -> 3-Deoxy-D-manno-octulosonate 8-phosphate + Phosphate in the cytosol. 3-deoxy -D-manno-octulosonic -acid 8-phosphate synthase (EC 2.5.1.55), encoded by WP_066986406.1.
- H2O + 3-Deoxy-D-manno-octulosonate 8-phosphate -> 3-Deoxy-D-manno-2-octulosonate + Phosphate in the cytosol. 3-deoxy-manno-octulosonate-8-phosphatase (EC 3.1.3.45), encoded by WP_066987250.1.
- CTP + 3-Deoxy-D-manno-2-octulosonate -> CMP-3-deoxy-D-manno-octulosonate + Diphosphate in the cytosol. 3-deoxy-manno-octulosonate cytidylyltransferase (EC 2.7.7.38), encoded by WP_066978665.1.
- CMP-3-deoxy-D-manno-octulosonate + 2,3,2'3'-Tetrakis(beta-hydroxymyristoyl)-D-glucosaminyl-1,6-beta-D-glucosamine 1,4'-bisphosphate -> CMP + H+ + KDO-lipid IV(A) in the cytosol. 3-deoxy-D-manno-octulosonic acid transferase (EC 2.4.99.12), encoded by WP_066988041.1.
- CMP-3-deoxy-D-manno-octulosonate + KDO-lipid IV(A) -> CMP + H+ + KDO(2)-lipid IV(A) in the cytosol. 3-deoxy-D-manno-octulosonic acid transferase (EC 2.4.99.13), encoded by WP_066988041.1.
- Dodecanoyl-ACP (n-C12:0ACP) + KDO(2)-lipid IV(A) -> Acyl carrier protein + KDO(2)-lipid IV(A) with laurate in the cytosol. Endotoxin Synthesis (lauroyl transferase) (EC 2.3.1.241), no gene assigned.
- (R)-3-Hydroxytetradecanoyl-[acyl-carrier protein] + UDP-N-acetyl-D-glucosamine <-> Acyl carrier protein + UDP-3-O-(3-hydroxytetradecanoyl)-N-acetylglucosamine in the cytosol. UDP-N-acetylglucosamine acyltransferase (EC 2.3.1.129), encoded by WP_066976965.1 or WP_066979283.1 or (WP_066979283.1 and WP_066988161.1).
- (R)-3-Hydroxytetradecanoyl-[acyl-carrier protein] + UDP-2-N-acetylglucose-2,3-diamine <-> Acyl carrier protein + H+ + UDP-3-N-(3-hydroxytetradecanoyl)-2-N-acetylglucosediamine in the cytosol. UDP-2-N-acetylglucose-2,3-diamine acyltransferase, encoded by WP_066976965.1 or WP_066979283.1.
- H2O + UDP-3-N-(3-hydroxytetradecanoyl)-2-N-acetylglucosediamine -> Acetate + UDP-3-N-(3-hydroxytetradecanoyl)-glucose-2,3-diamine in the cytosol. UDP-3-N-2-N-acetylglucosediamine deacetylase, no gene assigned.
- (R)-3-Hydroxytetradecanoyl-[acyl-carrier protein] + UDP-3-N-(3-hydroxytetradecanoyl)-glucose-2,3-diamine -> Acyl carrier protein + H+ + UDP-2,3-bis(3-hydroxytetradecanoyl)glucosediamine in the cytosol. UDP-3-N-(3-hydroxymyristoyl)glucosediamine 2-N-acyltransferase, encoded by WP_066987502.1.
- 2,3-Bis(3-hydroxytetradecanoyl)-beta-D-glucosediamine 1-phosphate + UDP-2,3-bis(3-hydroxytetradecanoyl)glucosediamine -> H+ + UDP + Lipid A Disaccharide (glucosediaminyl) in the cytosol. Lipid A disaccaride synthase (glucosediaminyl), encoded by WP_066979358.1.
- ATP + Lipid A Disaccharide (glucosediaminyl) -> ADP + H+ + 2,3,2'3'-Tetrakis(beta-hydroxymyristoyl)-D-glucosaminyl-1,6-beta-D-glucosediaminyl 1,4'-bisphosphate in the cytosol. Tetraacyldisaccharide 4'kinase (glucosediaminyl), no gene assigned.
- CMP-3-deoxy-D-manno-octulosonate + 2,3,2'3'-Tetrakis(beta-hydroxymyristoyl)-D-glucosaminyl-1,6-beta-D-glucosediaminyl 1,4'-bisphosphate -> CMP + H+ + KDO-lipid IV(A) (glucosediaminyl) in the cytosol. 3-deoxy-D-manno-octulosonic acid transferase (glucosediaminyl), no gene assigned.
- CMP-3-deoxy-D-manno-octulosonate + KDO-lipid IV(A) (glucosediaminyl) -> CMP + H+ + KDO(2)-lipid IV(A) (glucosediaminyl) in the cytosol. 3-deoxy-D-manno-octulosonic acid transferase (glucosediaminyl), no gene assigned.
- Dodecanoyl-ACP (n-C12:0ACP) + KDO(2)-lipid IV(A) (glucosediaminyl) -> Acyl carrier protein + KDO(2)-lipid IV(A) with laurate (glucosediaminyl) in the cytosol. Endotoxin Synthesis (lauroyl transferase) (glucosediaminyl), no gene assigned.
- Myristoyl-ACP (n-C14:0ACP) + KDO(2)-lipid IV(A) with laurate (glucosediaminyl) -> Acyl carrier protein + KDO(2)-lipid (A) (glucosediaminyl) in the cytosol. Endotoxin Synthesis (myristoyl transferase) (glucosediaminyl), no gene assigned.
- ADP-L-glycero-D-manno-heptose + KDO(2)-lipid (A) (glucosediaminyl) -> ADP + H+ + Heptosyl-kdo2-lipidA (glucosediaminyl) in the cytosol. Heptosyltransferase I (LPS core synthesis) (glucosediaminyl), no gene assigned.
- ADP-L-glycero-D-manno-heptose + Heptosyl-kdo2-lipidA (glucosediaminyl) -> ADP + H+ + Heptosyl-heptosyl-kdo2-lipidA (glucosediaminyl) in the cytosol. Heptosyltransferase II (LPS core synthesis) (glucosediaminyl), no gene assigned.
- UDPglucose + Heptosyl-heptosyl-kdo2-lipidA (glucosediaminyl) -> H+ + UDP + Glucosyl-heptosyl-heptosyl-kdo2-lipidA (glucosediamine) in the cytosol. Glucosyltransferase (LPS core synthesis) (glucosediamine) (glucosyl-(1->4Hep1)-heptosyl-(1->3)-heptosyl-(1->5)-kdo2-lipidA), encoded by WP_066982359.1.
- ADP-L-glycero-D-manno-heptose + Glucosyl-heptosyl-heptosyl-kdo2-lipidA (glucosediamine) -> ADP + H+ + Heptosyl-glucosyl-heptosyl-heptosyl-kdo2-lipidA (glucosediamine) in the cytosol. Heptosyltransferase (LPS core synthesis) (glucosediamine) (heptosyl-(1->3Hep2)-glucosyl-(1->4Hep1)-heptosyl-(1->3)-heptosyl-(1->5)-kdo2-lipidA), encoded by WP_066982351.1.
- ATP [cytosol] + H2O [cytosol] + Heptosyl-glucosyl-heptosyl-heptosyl-kdo2-lipidA (glucosediamine) [cytosol] -> ADP [cytosol] + H+ [cytosol] + Phosphate [cytosol] + Heptosyl-glucosyl-heptosyl-heptosyl-kdo2-lipidA (glucosediamine) [periplasm]. Geobacter metallireucens modelified lipid A transport via ABC system (periplasm), encoded by WP_066986330.1.
- Undecaprenyl phosphate-4-amino-4-deoxy-L-arabinose + Heptosyl-glucosyl-heptosyl-heptosyl-kdo2-lipidA (glucosediamine) -> Undecaprenyl phosphate + 4-Amino-4-deoxy-L-arabinose modified core oligosaccharide lipid A (G. metallireducens, variant 2) in the periplasm. 4-amino-4-deoxy-L-arabinotransferase (LPS lipid A modification, periplasmic face of membrane)), encoded by WP_066987488.1.
- ATP [cytosol] + H2O [cytosol] + 4-Amino-4-deoxy-L-arabinose modified core oligosaccharide lipid A (G. metallireducens, variant 2) [periplasm] -> ADP [cytosol] + H+ [cytosol] + Phosphate [cytosol] + 4-Amino-4-deoxy-L-arabinose modified core oligosaccharide lipid A (G. metallireducens, variant 2) [extracellular space]. G. metallireducens core lipid A transport via ABC system (periplasm to extracellular), no gene assigned.
- Undecaprenyl phosphate [periplasm] -> Undecaprenyl phosphate [cytosol]. Undecaprenyl phosphate transport (cytoplasm to periplasm), no gene assigned.
- H2O + UDP-2,3-bis(3-hydroxytetradecanoyl)glucosediamine -> 2 H+ + UMP + 2,3-Bis(3-hydroxytetradecanoyl)-beta-D-glucosediamine 1-phosphate in the cytosol. UDP-N-2,N-3-di-(3-hydroxyacyl)glucosediamine pyrophosphatase, encoded by WP_066980194.1.
- H2O + UDP-3-O-(3-hydroxytetradecanoyl)-N-acetylglucosamine -> Acetate + UDP-3-O-(3-hydroxytetradecanoyl)-D-glucosamine in the cytosol. UDP-3-O-acetylglucosamine deacetylase (EC 3.5.1.108), encoded by WP_066986945.1.
- (R)-3-Hydroxytetradecanoyl-[acyl-carrier protein] + UDP-3-O-(3-hydroxytetradecanoyl)-D-glucosamine -> Acyl carrier protein + H+ + UDP-2,3-bis(3-hydroxytetradecanoyl)glucosamine in the cytosol. UDP-3-O-(3-hydroxymyristoyl)glucosamine acyltransferase (EC 2.3.1.191), encoded by WP_066987502.1.
- 2,3-Bis(3-hydroxytetradecanoyl)-beta-D-glucosaminyl 1-phosphate + UDP-2,3-bis(3-hydroxytetradecanoyl)glucosamine -> H+ + Lipid A Disaccharide + UDP in the cytosol. Lipid A disaccaride synthase (EC 2.4.1.182), encoded by WP_066979358.1.
- ATP + Lipid A Disaccharide -> ADP + H+ + 2,3,2'3'-Tetrakis(beta-hydroxymyristoyl)-D-glucosaminyl-1,6-beta-D-glucosamine 1,4'-bisphosphate in the cytosol. Tetraacyldisaccharide 4'kinase (EC 2.7.1.130), encoded by WP_066978671.1.
- H2O + UDP-2,3-bis(3-hydroxytetradecanoyl)glucosamine -> 2 H+ + 2,3-Bis(3-hydroxytetradecanoyl)-beta-D-glucosaminyl 1-phosphate + UMP in the cytosol. UDP-sugar hydrolase (EC 3.6.1.54), encoded by WP_066978925.1 or WP_066980194.1.
- KDO(2)-lipid IV(A) with laurate + Myristoyl-ACP (n-C14:0ACP) -> Acyl carrier protein + KDO(2)-lipid (A) in the cytosol. Endotoxin Synthesis (myristoyl transferase) (EC 2.3.1.243), no gene assigned.
- ADP-L-glycero-D-manno-heptose + KDO(2)-lipid (A) -> ADP + H+ + Heptosyl-kdo2-lipidA in the cytosol. Heptosyltransferase I (LPS core synthesis) (EC 2.4), no gene assigned.
- ADP-L-glycero-D-manno-heptose + Heptosyl-kdo2-lipidA -> ADP + H+ + Heptosyl-heptosyl-kdo2-lipidA in the cytosol. Heptosyltransferase II (LPS core synthesis) (EC 2), encoded by WP_066987570.1.
- Heptosyl-heptosyl-kdo2-lipidA + UDPglucose -> H+ + UDP + Glucosyl-heptosyl-heptosyl-kdo2-lipidA in the cytosol. Glucosyltransferase (LPS core synthesis) (glucosyl-(1->4Hep1)-heptosyl-(1->3)-heptosyl-(1->5)-kdo2-lipidA), encoded by WP_066982359.1.
- ADP-L-glycero-D-manno-heptose + Glucosyl-heptosyl-heptosyl-kdo2-lipidA -> ADP + H+ + Heptosyl-glucosyl-heptosyl-heptosyl-kdo2-lipidA in the cytosol. Heptosyltransferase (LPS core synthesis) (heptosyl-(1->3Hep2)-glucosyl-(1->4Hep1)-heptosyl-(1->3)-heptosyl-(1->5)-kdo2-lipidA), encoded by WP_066982351.1.
- ATP [cytosol] + H2O [cytosol] + Heptosyl-glucosyl-heptosyl-heptosyl-kdo2-lipidA [cytosol] -> ADP [cytosol] + H+ [cytosol] + Phosphate [cytosol] + Heptosyl-glucosyl-heptosyl-heptosyl-kdo2-lipidA [periplasm]. Geobacter metallireucens modelified lipid A transport via ABC system (periplasm), encoded by WP_066986330.1.
- Undecaprenyl phosphate-4-amino-4-deoxy-L-arabinose + Heptosyl-glucosyl-heptosyl-heptosyl-kdo2-lipidA -> Undecaprenyl phosphate + 4-Amino-4-deoxy-L-arabinose modified core oligosaccharide lipid A (G. metallireducens, variant 1) in the periplasm. 4-amino-4-deoxy-L-arabinotransferase (LPS lipid A modification, periplasmic face of membrane)), encoded by WP_066987488.1.
- ATP [cytosol] + H2O [cytosol] + 4-Amino-4-deoxy-L-arabinose modified core oligosaccharide lipid A (G. metallireducens, variant 1) [periplasm] -> ADP [cytosol] + H+ [cytosol] + Phosphate [cytosol] + 4-Amino-4-deoxy-L-arabinose modified core oligosaccharide lipid A (G. metallireducens, variant 1) [extracellular space]. G. metallireducens core lipid A transport via ABC system (periplasm to extracellular), no gene assigned.
- ATP [cytosol] + H2O [cytosol] + KDO(2)-lipid (A) [cytosol] -> ADP [cytosol] + H+ [cytosol] + Phosphate [cytosol] + KDO(2)-lipid (A) [periplasm]. Lipid A transport via ABC system (periplasm), encoded by WP_066986330.1.
- ATP [cytosol] + H2O [cytosol] + KDO(2)-lipid (A) [periplasm] -> ADP [cytosol] + H+ [cytosol] + Phosphate [cytosol] + KDO(2)-lipid (A) [extracellular space]. Lipid A transport via ABC system (periplasm to extracellular), no gene assigned.
- Sedoheptulose 7-phosphate -> D-Glycero-D-manno-heptose 7-phosphate in the cytosol. Sedoheptulose 7-phosphate isomerase (EC 5.3.1.28), encoded by WP_066977915.1 or WP_066985963.1.
- ATP + D-Glycero-D-manno-heptose 7-phosphate -> ADP + D-Glycero-D-manno-heptose 1,7-bisphosphate + H+ in the cytosol. D-glycero-D-manno-heptose 7-phosphate kinase, encoded by WP_066979118.1 or WP_066985922.1.
- D-Glycero-D-manno-heptose 1,7-bisphosphate + H2O -> D-Glycero-D-manno-heptose 1-phosphate + Phosphate in the cytosol. D-glycero-D-manno-heptose 1,7-bisphosphate phosphatase, no gene assigned.
- ATP + D-Glycero-D-manno-heptose 1-phosphate + H+ -> ADP-D-glycero-D-manno-heptose + Diphosphate in the cytosol. D-glycero-D-manno-hepose 1-phosphate adenyltransferase (EC 2.7.7.70), encoded by WP_066979118.1 or WP_066985922.1.
- ADP-D-glycero-D-manno-heptose -> ADP-L-glycero-D-manno-heptose in the cytosol. ADP-D-glycero-D-manno-heptose epimerase (EC 5.1.3.20), encoded by WP_066988117.1.
- Nicotinamide adenine dinucleotide + UDP-N-acetyl-D-glucosamine <-> H+ + Nicotinamide adenine dinucleotide - reduced + UDP-2-acetamido-2-deoxy-alpha-D-ribo-hexopyranos-3-ulose in the cytosol. UDP-N-acetylglucosamine 3-dehydrogenase, NAD-dependent, encoded by WP_066979365.1.
- L-Glutamate + UDP-2-acetamido-2-deoxy-alpha-D-ribo-hexopyranos-3-ulose <-> 2-Oxoglutarate + UDP-2-N-acetylglucose-2,3-diamine in the cytosol. UDP-2-acetamido-2-deoxy-alpha-D-ribo-hexopyranos-3-ulose 3-aminotransferase, encoded by WP_066979361.1.
- L-Glutamate + UDP-4-keto-pyranose <-> 2-Oxoglutarate + Uridine 5''-diphospho-{beta}-4-deoxy-4-amino-L-arabinose in the cytosol. UDP-4''-ketopentose:UDP-4-amino-4-deoxy-L-arabinose aminotransferase (EC 2.6.1.87), encoded by WP_066976889.1.
- Nicotinamide adenine dinucleotide + UDP-D-glucuronate -> CO2 + Nicotinamide adenine dinucleotide - reduced + UDP-4-keto-pyranose in the cytosol. UDP-glucuronate C-4'' decarboxylase (EC 1.1.1.305), no gene assigned.
- Undecaprenyl phosphate-4-amino-4-deoxy-L-arabinose [cytosol] -> Undecaprenyl phosphate-4-amino-4-deoxy-L-arabinose [periplasm]. Transport (cytoplasm to periplasm), no gene assigned.

Subsystem: Lipopolysaccharide Biosynthesis / Recycling